One subsystem of EMBL GEMs Rhodococcus kyotonensis KB10, a genome-scale metabolic model of Rhodococcus kyotonensis KB10: 9 reactions and 1 gene.
The model file names no subsystems; reactions are grouped by the subsystem or pathway that their identifiers have in BiGG, VMH, KEGG or MetaCyc, so a group may be only a fragment of its pathway.

1. Ketogluconate transport via diffusion  extracellular to periplasm
   2-Dehydro-D-gluconate [extracellular space] <=> 2-Dehydro-D-gluconate [periplasm]

2. 3OXOADPt LPAREN ex RPAREN
   3-Oxoadipate [extracellular space] <=> 3-Oxoadipate [periplasm]

3. Arsenate transporter (extracellular to periplasm)
   Arsenate [extracellular space] <=> Arsenate [periplasm]

4. Fatty acid (dodecanoate) transport via facilitated irreversible diffusion (extracellular to periplasm)
   Dodecanoate (n-C12:0) [extracellular space] => Dodecanoate (n-C12:0) [periplasm]

5. Fe-enterobactin transport via ton system (extracellular)
   Fe-enterobactin [extracellular space] + H+ [periplasm] => H+ [cytosol] + Fe-enterobactin [periplasm]

6. 4-hydroxyphenylacetate transport via diffusion (extracellular to periplasm)
   4-Hydroxyphenylacetate [extracellular space] <=> 4-Hydroxyphenylacetate [periplasm]
   Genes: WP_084423881.1

7. Octadecenoate (n-C18:1) transport via facilitated irreversible diffusion (extracellular to periplasm)
   Octadecenoate (n-C18:1) [extracellular space] => Octadecenoate (n-C18:1) [periplasm]

8. Protoheme transport irreversible out via diffusion (periplasm to extracellular)
   Protoheme [periplasm] => Protoheme [extracellular space]

9. Vanillin transport via diffusion  extracellular to periplasm
   Vanillin [extracellular space] <=> Vanillin [periplasm]

Subsystem: Transport, Outer Membrane